One subsystem of EMBL GEMs Pantoea rwandensis ND04, a genome-scale metabolic model of Pantoea rwandensis ND04: 262 reactions and 9 genes (part 2 of 2).
The model file names no subsystems; reactions are grouped by the subsystem or pathway that their identifiers have in BiGG, VMH, KEGG or MetaCyc, so a group may be only a fragment of its pathway.

reaction | equation | compartment | EC | gene rule | PMID
Glyceraldehyde transport via diffusion (extracellular to periplasm) | D-Glyceraldehyde [extracellular space] ⇌ D-Glyceraldehyde [periplasm] | several | - | WP_038645790.1 or WP_038647791.1 or WP_038648755.1 | -
Glycine betaine transport via diffusion (extracellular to periplasm) | Glycine betaine [extracellular space] ⇌ Glycine betaine [periplasm] | several | - | WP_038645790.1 or WP_038647791.1 or WP_038648755.1 | -
Glycerol-2-phosphate transport via diffusion (extracellular to periplasm) | Glycerol 2-phosphate [extracellular space] ⇌ Glycerol 2-phosphate [periplasm] | several | - | WP_038645790.1 or WP_038647791.1 or WP_038648755.1 | -
Glycerol-3-phosphate transport via diffusion (extracellular to periplasm) | Glycerol 3-phosphate [extracellular space] ⇌ Glycerol 3-phosphate [periplasm] | several | - | WP_038645790.1 or WP_038647791.1 or WP_038648755.1 | -
D-glycerate transport via diffusion (extracellular to periplasm) | (R)-Glycerate [extracellular space] ⇌ (R)-Glycerate [periplasm] | several | - | WP_038645790.1 or WP_038647791.1 or WP_038648755.1 | -
Glycolate transport via diffusion (extracellular to periplasm) | Glycolate [extracellular space] ⇌ Glycolate [periplasm] | several | - | WP_038645790.1 or WP_038647791.1 or WP_038648755.1 | -
Glycerol transport via diffusion (extracellular to periplasm) | Glycerol [extracellular space] ⇌ Glycerol [periplasm] | several | - | WP_038643920.1 or WP_038645790.1 or WP_038647791.1 or WP_038648755.1 | -
Glycine transport via diffusion (extracellular to periplasm) | Glycine [extracellular space] ⇌ Glycine [periplasm] | several | - | WP_038645790.1 or WP_038647791.1 or WP_038648755.1 | -
GMP transport via diffusion (extracellular to periplasm) | GMP [extracellular space] ⇌ GMP [periplasm] | several | - | WP_038645790.1 or WP_038647791.1 or WP_038648755.1 | -
Guanosine transport via diffusion (extracellular to periplasm) | Guanosine [extracellular space] ⇌ Guanosine [periplasm] | several | - | WP_038645790.1 or WP_038647791.1 or WP_038648755.1 | -
Glutathione transport via diffusion (extracellular to periplasm) | Reduced glutathione [extracellular space] ⇌ Reduced glutathione [periplasm] | several | - | WP_038645790.1 or WP_038647791.1 or WP_038648755.1 | -
GTP transport via diffusion (extracellular to periplasm) | GTP [extracellular space] ⇌ GTP [periplasm] | several | - | WP_038645790.1 or WP_038647791.1 or WP_038648755.1 | -
Hydrogen peroxide transport via diffusion (external) | Hydrogen peroxide [extracellular space] ⇌ Hydrogen peroxide [periplasm] | several | - | WP_038645790.1 or WP_038647791.1 or WP_038648755.1 | -
H2O transport via diffusion (extracellular to periplasm) | H2O [extracellular space] ⇌ H2O [periplasm] | several | - | WP_038643920.1 or WP_038645790.1 or WP_038647757.1 or WP_038647791.1 or WP_038648755.1 (can also be spontaneous) | -
H2s transport via diffusion (extracellular to periplasm) | Hydrogen sulfide [extracellular space] ⇌ Hydrogen sulfide [periplasm] | several | - | WP_038645790.1 or WP_038647791.1 or WP_038648755.1 | -
Hydrogen transport via diffusion (extracellular to periplasm) | H2 [extracellular space] ⇌ H2 [periplasm] | several | - | WP_038643920.1 or WP_038645790.1 or WP_038647791.1 or WP_038648755.1 | -
3-hydroxycinnamic acid transport via diffusion (extracellular to periplasm) | 3-hydroxycinnamic acid [extracellular space] ⇌ 3-hydroxycinnamic acid [periplasm] | several | - | WP_038645790.1 or WP_038647791.1 or WP_038648755.1 | -
Mercury (Hg+2) transport via diffusion (extracellular to periplasm) | Hg2+ [extracellular space] ⇌ Hg2+ [periplasm] | several | - | WP_038645790.1 or WP_038647791.1 or WP_038648755.1 | -
L-histidine transport via diffusion (extracellular to periplasm) | L-Histidine [extracellular space] ⇌ L-Histidine [periplasm] | several | - | WP_038645790.1 or WP_038647791.1 or WP_038648755.1 | -
L-homoserine transport via diffusion (extracellular to periplasm) | L-Homoserine [extracellular space] ⇌ L-Homoserine [periplasm] | several | - | WP_038645790.1 or WP_038647791.1 or WP_038648755.1 | -
3-(3-hydroxyphenyl)propionate transport via diffusion (extracellular to periplasm) | 3-(3-hydroxy-phenyl)propionate [extracellular space] ⇌ 3-(3-hydroxy-phenyl)propionate [periplasm] | several | - | WP_038645790.1 or WP_038647791.1 or WP_038648755.1 | -
Proton transport via diffusion (extracellular to periplasm) | H+ [extracellular space] ⇌ H+ [periplasm] | several | - | WP_038643920.1 or WP_038645790.1 or WP_038647791.1 or WP_038648755.1 | -
Hexanoate transport via diffusion (extracellular to periplasm) | Hexanoate (n-C6:0) [extracellular space] ⇌ Hexanoate (n-C6:0) [periplasm] | several | - | WP_038645790.1 or WP_038647791.1 or WP_038648755.1 | -
Hypoxanthine transport via diffusion (extracellular to periplasm) | Hypoxanthine [extracellular space] ⇌ Hypoxanthine [periplasm] | several | - | WP_038643920.1 or WP_038645790.1 or WP_038647791.1 or WP_038648755.1 | -
Citrate transport via diffusion extracellular to periplasm | Isocitrate [extracellular space] ⇌ Isocitrate [periplasm] | several | - | WP_038645790.1 or WP_038646775.1 or WP_038647791.1 or WP_038648652.1 or WP_038648755.1 | -
L-idonate transport via diffusion (extracellular to periplasm) | L-Idonate [extracellular space] ⇌ L-Idonate [periplasm] | several | - | WP_038645790.1 or WP_038647791.1 or WP_038648755.1 | -
L-isoleucine transport via diffusion (extracellular to periplasm) | L-Isoleucine [extracellular space] ⇌ L-Isoleucine [periplasm] | several | - | WP_038643920.1 or WP_038645790.1 or WP_038647791.1 or WP_038648755.1 | -
IMP transport via diffusion (extracellular to periplasm) | IMP [extracellular space] ⇌ IMP [periplasm] | several | - | WP_038645790.1 or WP_038647791.1 or WP_038648755.1 | -
Indole transport via diffusion (extracellular to periplasm) | Indole [extracellular space] ⇌ Indole [periplasm] | several | - | WP_038645790.1 or WP_038647791.1 or WP_038648755.1 | -
Inositol transport via diffusion (extracellular to periplasm) | Myo-Inositol [extracellular space] ⇌ Myo-Inositol [periplasm] | several | - | WP_038645790.1 or WP_038647791.1 or WP_038648755.1 | -
Isethionate transport via diffusion (extracellular to periplasm) | Isethionic acid [extracellular space] ⇌ Isethionic acid [periplasm] | several | - | WP_038643920.1 or WP_038645790.1 or WP_038647791.1 or WP_038648755.1 | -
Potassium transport via diffusion (extracellular to periplasm) | Potassium [extracellular space] ⇌ Potassium [periplasm] | several | - | WP_038643920.1 or WP_038645790.1 or WP_038647791.1 or WP_038648755.1 | -
L-alanyl-D-glutamate transport via diffusion (extracellular to periplasm) | L-alanine-D-glutamate [extracellular space] ⇌ L-alanine-D-glutamate [periplasm] | several | - | WP_038645790.1 or WP_038647791.1 or WP_038648755.1 | -
L-alanyl-L-glutamate transport via diffusion (extracellular to periplasm) | L-alanine-L-glutamate [extracellular space] ⇌ L-alanine-L-glutamate [periplasm] | several | - | WP_038645790.1 or WP_038647791.1 or WP_038648755.1 | -
Lactose transport via diffusion (extracellular to periplasm) | Lactose [extracellular space] ⇌ Lactose [periplasm] | several | - | WP_038645790.1 or WP_038647791.1 or WP_038648755.1 | -
L-leucine transport via diffusion (extracellular to periplasm) | L-Leucine [extracellular space] ⇌ L-Leucine [periplasm] | several | - | WP_038643920.1 or WP_038645790.1 or WP_038647791.1 or WP_038648755.1 | -
Lipoate transport via diffusion (extracellular to periplasm) | Lipoate [extracellular space] ⇌ Lipoate [periplasm] | several | - | WP_038645790.1 or WP_038647791.1 or WP_038648755.1 | -
L-lactate transport via diffusion (extracellular to periplasm) | L-Lactate [extracellular space] ⇌ L-Lactate [periplasm] | several | - | WP_038645790.1 or WP_038647791.1 or WP_038648755.1 | -
L-lysine transport via diffusion (extracellular to periplasm) | L-Lysine [extracellular space] ⇌ L-Lysine [periplasm] | several | - | WP_038643920.1 or WP_038645790.1 or WP_038647791.1 or WP_038648755.1 | -
L-Lyxose transport via diffusion (extracellular to periplasm) | L-Lyxose [extracellular space] ⇌ L-Lyxose [periplasm] | several | - | WP_038645790.1 or WP_038647791.1 or WP_038648755.1 | -
D-Malate transport via diffusion (extracellular to periplasm) | D-Malate [extracellular space] ⇌ D-Malate [periplasm] | several | - | WP_038645790.1 or WP_038647791.1 or WP_038648755.1 | -
Malate transport via diffusion (extracellular to periplasm) | L-Malate [extracellular space] ⇌ L-Malate [periplasm] | several | - | WP_038645790.1 or WP_038647791.1 or WP_038648755.1 | -
Mannose 6-phosphate transport via diffusion (extracellular to periplasm) | D-Mannose 6-phosphate [extracellular space] ⇌ D-Mannose 6-phosphate [periplasm] | several | - | WP_038645790.1 or WP_038647791.1 or WP_038648755.1 | -
2-O-alpha-mannosyl-D-glycerate transport via diffusion (extracellular to periplasm) | 2(alpha-D-Mannosyl)-D-glycerate [extracellular space] ⇌ 2(alpha-D-Mannosyl)-D-glycerate [periplasm] | several | - | WP_038645790.1 or WP_038647791.1 or WP_038648755.1 | -
D-mannose transport via diffusion (extracellular to periplasm) | D-Mannose [extracellular space] ⇌ D-Mannose [periplasm] | several | - | WP_038645790.1 or WP_038647791.1 or WP_038648755.1 | -
Melibiose transport via diffusion (extracellular to periplasm) | Melibiose [extracellular space] ⇌ Melibiose [periplasm] | several | - | WP_038645790.1 or WP_038647791.1 or WP_038648755.1 | -
Methanol transport via diffusion (extracellular to periplasm) | Methanol [extracellular space] ⇌ Methanol [periplasm] | several | - | WP_038643920.1 or WP_038645790.1 or WP_038647791.1 or WP_038648755.1 | -
L-methionine S-oxide diffusion (extracellular) | L-Methionine Sulfoxide [extracellular space] ⇌ L-Methionine Sulfoxide [periplasm] | several | - | WP_038645790.1 or WP_038647791.1 or WP_038648755.1 | -
L-methionine R-oxide diffusion (extracellular) | L-methionine-R-sulfoxide [extracellular space] ⇌ L-methionine-R-sulfoxide [periplasm] | several | - | WP_038645790.1 or WP_038647791.1 or WP_038648755.1 | -
L-methionine transport via diffusion (extracellular to periplasm) | L-Methionine [extracellular space] ⇌ L-Methionine [periplasm] | several | - | WP_038645790.1 or WP_038647791.1 or WP_038648755.1 | -
Magnesium (Mg+2) transport via diffusion (extracellular to periplasm) | Magnesium [extracellular space] ⇌ Magnesium [periplasm] | several | - | WP_038643920.1 or WP_038645790.1 or WP_038647791.1 or WP_038648755.1 | -
Minocycline transport via diffusion (extracellular to periplasm) | Minocycline [extracellular space] ⇌ Minocycline [periplasm] | several | - | WP_038645790.1 or WP_038647791.1 or WP_038648755.1 | -
S-methyl-L-methionine transport via diffusion (extracellular to periplasm) | S-Methyl-L-methionine [extracellular space] ⇌ S-Methyl-L-methionine [periplasm] | several | - | WP_038645790.1 or WP_038647791.1 or WP_038648755.1 | -
Mannitol transport via diffusion (extracellular to periplasm) | D-Mannitol [extracellular space] ⇌ D-Mannitol [periplasm] | several | - | WP_038645790.1 or WP_038647791.1 or WP_038648755.1 | -
Manganese (Mn+2) transport via diffusion (extracellular to periplasm) | Mn2+ [extracellular space] ⇌ Mn2+ [periplasm] | several | - | WP_038643920.1 or WP_038645790.1 or WP_038647791.1 or WP_038648755.1 | -
Molybdate transport via diffusion (extracellular to periplasm) | Molybdate [extracellular space] ⇌ Molybdate [periplasm] | several | - | WP_038643920.1 or WP_038645790.1 or WP_038647791.1 or WP_038648755.1 | -
Methanesulfonate transport via diffusion (extracellular to periplasm) | Methanesulfonate [extracellular space] ⇌ Methanesulfonate [periplasm] | several | - | WP_038643920.1 or WP_038645790.1 or WP_038647791.1 or WP_038648755.1 | -
Nitrious oxide transport via diffusion (extracellular to periplasm) | Nitrous oxide [extracellular space] ⇌ Nitrous oxide [periplasm] | several | - | WP_038645790.1 or WP_038647791.1 or WP_038648755.1 | -
Nicotinic acid transport via diffusion (extracellular to periplasm) | Nicotinate [extracellular space] ⇌ Nicotinate [periplasm] | several | - | WP_038645790.1 or WP_038647791.1 or WP_038648755.1 | -
Sodium transport via diffusion (extracellular to periplasm) | Sodium [extracellular space] ⇌ Sodium [periplasm] | several | - | WP_038643920.1 or WP_038645790.1 or WP_038647791.1 or WP_038648755.1 | -
Ammonia transport via diffusion (extracellular to periplasm) | Ammonium [extracellular space] ⇌ Ammonium [periplasm] | several | - | WP_038643920.1 or WP_038645790.1 or WP_038647791.1 or WP_038648755.1 (can also be spontaneous) | -
Nickel transport via diffusion (extracellular to periplasm) | Nickel [extracellular space] ⇌ Nickel [periplasm] | several | - | WP_038643920.1 or WP_038645790.1 or WP_038647791.1 or WP_038648755.1 | -
NMN transport via diffusion (extracellular to periplasm) | NMN [extracellular space] ⇌ NMN [periplasm] | several | - | WP_038645790.1 or WP_038647791.1 or WP_038648755.1 | -
Nitrite transport via diffusion (extracellular to periplasm) | Nitrite [extracellular space] ⇌ Nitrite [periplasm] | several | - | WP_038643920.1 or WP_038645790.1 or WP_038647791.1 or WP_038648755.1 | -
Nitrate transport via diffusion (extracellular to periplasm) | Nitrate [extracellular space] ⇌ Nitrate [periplasm] | several | - | WP_038643920.1 or WP_038645790.1 or WP_038647791.1 or WP_038648755.1 | -
Nitric oxide transport via diffusion (extracellular to periplasm) | Nitric oxide [extracellular space] ⇌ Nitric oxide [periplasm] | several | - | WP_038645790.1 or WP_038647791.1 or WP_038648755.1 | -
Oxygen transport via diffusion (extracellular to periplasm) | O2 [extracellular space] ⇌ O2 [periplasm] | several | - | WP_038645790.1 or WP_038647791.1 or WP_038648755.1 | -
Oxaloacetate transport via diffusion extracellular to periplasm | Oxaloacetate [extracellular space] ⇌ Oxaloacetate [periplasm] | several | 5.3.2.2 | WP_038645790.1 or WP_038646775.1 or WP_038647791.1 or WP_038648652.1 or WP_038648755.1 | -
Octanoate transport via diffusion (extracellular to periplasm) | Octanoate (n-C8:0) [extracellular space] ⇌ Octanoate (n-C8:0) [periplasm] | several | - | WP_038645790.1 or WP_038647791.1 or WP_038648755.1 | -
Ornithine transport via diffusion (extracellular to periplasm) | Ornithine [extracellular space] ⇌ Ornithine [periplasm] | several | - | WP_038645790.1 or WP_038647791.1 or WP_038648755.1 | -
Orotate transport via diffusion (extracellular to periplasm) | Orotate [extracellular space] ⇌ Orotate [periplasm] | several | - | WP_038645790.1 or WP_038647791.1 or WP_038648755.1 | -
Phenethylacetaldehyde transport via diffusion (extracellular to periplasm) | Phenylacetaldehyde [extracellular space] ⇌ Phenylacetaldehyde [periplasm] | several | - | WP_038645790.1 or WP_038647791.1 or WP_038648755.1 | -
Phenethylamine transport via diffusion (extracellular to periplasm) | Phenethylamine [extracellular space] ⇌ Phenethylamine [periplasm] | several | - | WP_038645790.1 or WP_038647791.1 or WP_038648755.1 | -
L-phenylalanine transport via diffusion (extracellular to periplasm) | L-Phenylalanine [extracellular space] ⇌ L-Phenylalanine [periplasm] | several | - | WP_038645790.1 or WP_038647791.1 or WP_038648755.1 | -
Phosphate transport via diffusion (extracellular to periplasm) | Phosphate [extracellular space] ⇌ Phosphate [periplasm] | several | - | WP_038643920.1 or WP_038645790.1 or WP_038647791.1 or WP_038648755.1 | -
Pantothenate transport via diffusion (extracellular to periplasm) | (R)-Pantothenate [extracellular space] ⇌ (R)-Pantothenate [periplasm] | several | - | WP_038645790.1 or WP_038647791.1 or WP_038648755.1 | -
Propanal transport via diffusion (extracellular to periplasm) | Propanal [extracellular space] ⇌ Propanal [periplasm] | several | - | WP_038645790.1 or WP_038647791.1 or WP_038648755.1 | -
Propionate transport via diffusion | Propionate (n-C3:0) [extracellular space] ⇌ Propionate (n-C3:0) [periplasm] | several | - | WP_038643920.1 or WP_038645790.1 or WP_038647791.1 or WP_038648755.1 | -
3-phenylpropionate transport via diffusion (extracellular to periplasm) | Phenylpropanoate [extracellular space] ⇌ Phenylpropanoate [periplasm] | several | - | WP_038645790.1 or WP_038647791.1 or WP_038648755.1 | -
Phosphonate transport via diffusion (extracellular to periplasm) | Phosphonate [extracellular space] ⇌ Phosphonate [periplasm] | several | - | WP_038645790.1 or WP_038647791.1 or WP_038648755.1 | -
L-Prolinylglycine transport via diffusion (extracellular to periplasm) | L-Prolinylglycine [extracellular space] ⇌ L-Prolinylglycine [periplasm] | several | - | WP_038645790.1 or WP_038647791.1 or WP_038648755.1 | -
L-proline transport via diffusion (extracellular to periplasm) | L-Proline [extracellular space] ⇌ L-Proline [periplasm] | several | - | WP_038645790.1 or WP_038647791.1 or WP_038648755.1 | -
Phospho-L-serine transport via diffusion (extracellular to periplasm) | O-Phospho-L-serine [extracellular space] ⇌ O-Phospho-L-serine [periplasm] | several | - | WP_038645790.1 or WP_038647791.1 or WP_038648755.1 | -
Putrescine transport via diffusion (extracellular to periplasm) | Putrescine [extracellular space] ⇌ Putrescine [periplasm] | several | - | WP_038645790.1 or WP_038647791.1 or WP_038648755.1 | -
Pyruvate transport via diffusion (extracellular to periplasm) | Pyruvate [extracellular space] ⇌ Pyruvate [periplasm] | several | - | WP_038643920.1 or WP_038645790.1 or WP_038647791.1 or WP_038648755.1 | -
Quinate transport via diffusion (extracellular to periplasm) | Quinate [extracellular space] ⇌ Quinate [periplasm] | several | - | WP_038645790.1 or WP_038647791.1 or WP_038648755.1 | -
Ribose 5-phosphate transport via diffusion (extracellular to periplasm) | Alpha-D-Ribose 5-phosphate [extracellular space] ⇌ Alpha-D-Ribose 5-phosphate [periplasm] | several | - | WP_038645790.1 or WP_038647791.1 or WP_038648755.1 | -
Raffinose transport transport via diffusion extracellular to periplasm | Raffinose [extracellular space] ⇌ Raffinose [periplasm] | several | - | WP_038645790.1 or WP_038646775.1 or WP_038647207.1 or WP_038647791.1 or WP_038648652.1 or WP_038648755.1 | -
Ribose transport via diffusion (extracellular to periplasm) | D-Ribose [extracellular space] ⇌ D-Ribose [periplasm] | several | - | WP_038645790.1 or WP_038647791.1 or WP_038648755.1 | -
L-rhamnose transport via diffusion (extracellular to periplasm) | L-Rhamnose [extracellular space] ⇌ L-Rhamnose [periplasm] | several | - | WP_038645790.1 or WP_038647791.1 or WP_038648755.1 | -
L-serine transport via diffusion (extracellular to periplasm) | L-Serine [extracellular space] ⇌ L-Serine [periplasm] | several | - | WP_038645790.1 or WP_038647791.1 or WP_038648755.1 | -
Shikimate transport via diffusion (extracellular to periplasm) | Shikimate [extracellular space] ⇌ Shikimate [periplasm] | several | - | WP_038645790.1 or WP_038647791.1 or WP_038648755.1 | -
Sulfite transport via diffusion (extracellular to periplasm) | Sulfite [extracellular space] ⇌ Sulfite [periplasm] | several | - | WP_038643920.1 or WP_038645790.1 or WP_038647791.1 or WP_038648755.1 | -
Sulfate transport via diffusion (extracellular to periplasm) | Sulfate [extracellular space] ⇌ Sulfate [periplasm] | several | - | WP_038643920.1 or WP_038645790.1 or WP_038647791.1 or WP_038648755.1 | -
Spermidine transport via diffusion (extracellular to periplasm) | Spermidine [extracellular space] ⇌ Spermidine [periplasm] | several | - | WP_038645790.1 or WP_038647791.1 or WP_038648755.1 | -
Succinate transport via diffusion (extracellular to periplasm) | Succinate [extracellular space] ⇌ Succinate [periplasm] | several | - | WP_038645790.1 or WP_038647791.1 or WP_038648755.1 | -
Sucrose transport transport via diffusion (extracellular to periplasm) | Sucrose [extracellular space] ⇌ Sucrose [periplasm] | several | - | WP_038645790.1 or WP_038647791.1 or WP_038648755.1 | -
Sulfoaceate transport via diffusion (extracellular to periplasm) | Sulfoacetate [extracellular space] ⇌ Sulfoacetate [periplasm] | several | - | WP_038643920.1 or WP_038645790.1 or WP_038647791.1 or WP_038648755.1 | -
D-tartrate transport via diffusion (extracellular to periplasm) | D-tartrate [extracellular space] ⇌ D-tartrate [periplasm] | several | - | WP_038645790.1 or WP_038647791.1 or WP_038648755.1 | -
Tartrate transport via diffusion (extracellular to periplasm) | L-tartrate [extracellular space] ⇌ L-tartrate [periplasm] | several | - | WP_038645790.1 or WP_038647791.1 or WP_038648755.1 | -
Taurine transport via diffusion (extracellular to periplasm) | Taurine [extracellular space] ⇌ Taurine [periplasm] | several | - | WP_038643920.1 or WP_038645790.1 or WP_038647791.1 or WP_038648755.1 | -
Thiocyanate transport via diffusion (extracellular to periplasm) | Thiocyanate [extracellular space] ⇌ Thiocyanate [periplasm] | several | - | WP_038645790.1 or WP_038647791.1 or WP_038648755.1 | -
Tetrathionate transport via diffusion extracellular to periplasm | Tetrathionate [extracellular space] ⇌ Tetrathionate [periplasm] | several | - | WP_038645790.1 or WP_038646775.1 or WP_038647791.1 or WP_038648652.1 or WP_038648755.1 | -
Thymidine transport via diffusion (extracellular to periplasm) | Thymidine [extracellular space] ⇌ Thymidine [periplasm] | several | - | WP_038645790.1 or WP_038647791.1 or WP_038648755.1 | -
Thiamine transport via diffusion (extracellular to periplasm) | Thiamin [extracellular space] ⇌ Thiamin [periplasm] | several | - | WP_038645790.1 or WP_038647791.1 or WP_038648755.1 | -
Phospho-L-threonine transport via diffusion (extracellular to periplasm) | L-Threonine O-3-phosphate [extracellular space] ⇌ L-Threonine O-3-phosphate [periplasm] | several | - | WP_038645790.1 or WP_038647791.1 or WP_038648755.1 | -
L-threonine transport via diffusion (extracellular to periplasm) | L-Threonine [extracellular space] ⇌ L-Threonine [periplasm] | several | - | WP_038645790.1 or WP_038647791.1 or WP_038648755.1 | -
Thymine transport via diffusion (extracellular to periplasm) | Thymine [extracellular space] ⇌ Thymine [periplasm] | several | - | WP_038645790.1 or WP_038647791.1 or WP_038648755.1 | -
Trimethylamine N-oxide transport via diffusion (extracellular to periplasm) | Trimethylamine N-oxide [extracellular space] ⇌ Trimethylamine N-oxide [periplasm] | several | - | WP_038645790.1 or WP_038647791.1 or WP_038648755.1 | -
Trimethylamine transport via diffusion (extracellular to periplasm) | Trimethylamine [extracellular space] ⇌ Trimethylamine [periplasm] | several | - | WP_038645790.1 or WP_038647791.1 or WP_038648755.1 | -
Trehalose transport via diffusion (extracellular to periplasm) | Trehalose [extracellular space] ⇌ Trehalose [periplasm] | several | - | WP_038645790.1 or WP_038647791.1 or WP_038648755.1 | -
L-tryptophan transport via diffusion (extracellular to periplasm) | L-Tryptophan [extracellular space] ⇌ L-Tryptophan [periplasm] | several | - | WP_038645790.1 or WP_038647791.1 or WP_038648755.1 | -
Thiosulfate transport via diffusion (extracellular to periplasm) | Thiosulfate [extracellular space] ⇌ Thiosulfate [periplasm] | several | - | WP_038643920.1 or WP_038645790.1 or WP_038647791.1 or WP_038648755.1 | -
Tetracycline transport via diffusion (extracellular to periplasm) | Tetracycline [extracellular space] ⇌ Tetracycline [periplasm] | several | - | WP_038645790.1 or WP_038647791.1 or WP_038648755.1 | -
Tyramine transport via diffusion (extracellular to periplasm) | Tyramine [extracellular space] ⇌ Tyramine [periplasm] | several | - | WP_038645790.1 or WP_038647791.1 or WP_038648755.1 | -
Phopho-L-tyrosine transport via diffusion (extracellular to periplasm) | Phosphotyrosine [extracellular space] ⇌ Phosphotyrosine [periplasm] | several | - | WP_038645790.1 or WP_038647791.1 or WP_038648755.1 | -
L-tyrosine transport via diffusion (extracellular to periplasm) | L-Tyrosine [extracellular space] ⇌ L-Tyrosine [periplasm] | several | - | WP_038645790.1 or WP_038647791.1 or WP_038648755.1 | -
UDP-N-acetyl-D-glucosamine transport via diffusion (extracellular to periplasm) | UDP-N-acetyl-D-glucosamine [extracellular space] ⇌ UDP-N-acetyl-D-glucosamine [periplasm] | several | - | WP_038645790.1 or WP_038647791.1 or WP_038648755.1 | -
UDP-N-acetyl-D-galactosamine transport via diffusion (extracellular to periplasm) | UDP-N-acetyl-D-galactosamine [extracellular space] ⇌ UDP-N-acetyl-D-galactosamine [periplasm] | several | - | WP_038645790.1 or WP_038647791.1 or WP_038648755.1 | -
UDPgalactose transport via diffusion (extracellular to periplasm) | UDPgalactose [extracellular space] ⇌ UDPgalactose [periplasm] | several | - | WP_038645790.1 or WP_038647791.1 or WP_038648755.1 | -
UDP-D-glucuronate transport via diffusion (extracellular to periplasm) | UDP-D-glucuronate [extracellular space] ⇌ UDP-D-glucuronate [periplasm] | several | - | WP_038645790.1 or WP_038647791.1 or WP_038648755.1 | -
UDPglucose transport via diffusion (extracellular to periplasm) | UDPglucose [extracellular space] ⇌ UDPglucose [periplasm] | several | - | WP_038645790.1 or WP_038647791.1 or WP_038648755.1 | -
UMP transport via diffusion (extracellular to periplasm) | UMP [extracellular space] ⇌ UMP [periplasm] | several | - | WP_038645790.1 or WP_038647791.1 or WP_038648755.1 | -
Uracil transport via diffusion (extracellular to periplasm) | Uracil [extracellular space] ⇌ Uracil [periplasm] | several | - | WP_038645790.1 or WP_038647791.1 or WP_038648755.1 | -
Urea transport via diffusion (extracellular to periplasm) | Urea [extracellular space] ⇌ Urea [periplasm] | several | - | WP_038645790.1 or WP_038647791.1 or WP_038648755.1 | -
L-valine transport via diffusion (extracellular to periplasm) | L-Valine [extracellular space] ⇌ L-Valine [periplasm] | several | - | WP_038643920.1 or WP_038645790.1 or WP_038647791.1 or WP_038648755.1 | -
Xanthine transport via diffusion (extracellular to periplasm) | Xanthine [extracellular space] ⇌ Xanthine [periplasm] | several | - | WP_038645790.1 or WP_038647791.1 or WP_038648755.1 | -
XMP transport via diffusion (extracellular to periplasm) | Xanthosine 5'-phosphate [extracellular space] ⇌ Xanthosine 5'-phosphate [periplasm] | several | - | WP_038645790.1 or WP_038647791.1 or WP_038648755.1 | -
Xanthosine transport via diffusion (extracellular to periplasm) | Xanthosine [extracellular space] ⇌ Xanthosine [periplasm] | several | - | WP_038645790.1 or WP_038647791.1 or WP_038648755.1 | -
D-xylose transport via diffusion (extracellular to periplasm) | D-Xylose [extracellular space] ⇌ D-Xylose [periplasm] | several | - | WP_038645790.1 or WP_038647791.1 or WP_038648755.1 | -
L-xylulose transport via diffusion (extracellular to periplasm) | L-Xylulose [extracellular space] ⇌ L-Xylulose [periplasm] | several | - | WP_038645790.1 or WP_038647791.1 or WP_038648755.1 | -
Zinc (Zn+2) transport via diffusion (extracellular to periplasm) | Zinc [extracellular space] ⇌ Zinc [periplasm] | several | - | WP_038643920.1 or WP_038645790.1 or WP_038647791.1 or WP_038648755.1 | -

Subsystem: Transport, Outer Membrane Porin